A KEGG organism pathway
Organism: Litorilituus sediminis (Prokaryotes > Bacteria > other Gammaproteobacteria > Litorilituus)
Projected from a reference pathway through KEGG orthologs, so not all of it need apply to this organism.
Only part of this genome's gene assignments is listed here.

Reaction sequence 1
1) Acetyl-[acyl-carrier protein] + Malonyl-[acyl-carrier protein] => Acetoacetyl-[acp]. Acetyl-[acyl-carrier protein] + Malonyl-[acyl-carrier protein] <=> Acetoacetyl-[acp] + CO2 + Acyl-carrier protein (R04355, EC 2.3.1.179, 2.3.1.41). Catalysed by 3-oxoacyl-[acyl-carrier-protein] synthase I: EMK97_15345, EMK97_15485, EMK97_17525; 3-oxoacyl-[acyl-carrier-protein] synthase II: fabF (EMK97_01660), EMK97_15510.
2) Acetoacetyl-[acp] <=> (3R)-3-Hydroxybutanoyl-[acyl-carrier protein]. (3R)-3-Hydroxybutanoyl-[acyl-carrier protein] + NADP+ <=> Acetoacetyl-[acp] + NADPH + H+ (R04533, EC 1.1.1.100). Catalysed by 3-oxoacyl-[acyl-carrier protein] reductase: fabG (EMK97_01650), fabG (EMK97_15495), EMK97_18830.
3) (3R)-3-Hydroxybutanoyl-[acyl-carrier protein] <=> But-2-enoyl-[acyl-carrier protein]. (3R)-3-Hydroxybutanoyl-[acyl-carrier protein] <=> But-2-enoyl-[acyl-carrier protein] + H2O (R04428, EC 4.2.1.59). Catalysed by 3-hydroxyacyl-[acyl-carrier protein] dehydratase / trans-2-decenoyl-[acyl-carrier protein] isomerase: EMK97_04615; 3-hydroxyacyl-[acyl-carrier-protein] dehydratase: fabZ (EMK97_05065).
4) But-2-enoyl-[acyl-carrier protein] <=> Butyryl-[acp]. Butyryl-[acp] + NAD+ <=> But-2-enoyl-[acyl-carrier protein] + NADH + H+ (R04429, EC 1.3.1.9). Catalysed by enoyl-[acyl-carrier protein] reductase / trans-2-enoyl-CoA reductase (NAD+): EMK97_15710.
5) Butyryl-[acp] + Malonyl-[acyl-carrier protein] => 3-Oxohexanoyl-[acp]. Butyryl-[acp] + Malonyl-[acyl-carrier protein] <=> 3-Oxohexanoyl-[acp] + CO2 + Acyl-carrier protein (R04952, EC 2.3.1.179, 2.3.1.41). Catalysed by 3-oxoacyl-[acyl-carrier-protein] synthase I: EMK97_15345, EMK97_15485, EMK97_17525; 3-oxoacyl-[acyl-carrier-protein] synthase II: fabF, EMK97_15510.
6) 3-Oxohexanoyl-[acp] <=> (3R)-3-Hydroxyhexanoyl-[acyl-carrier protein]. (3R)-3-Hydroxyhexanoyl-[acyl-carrier protein] + NADP+ <=> 3-Oxohexanoyl-[acp] + NADPH + H+ (R04953, EC 1.1.1.100). Catalysed by 3-oxoacyl-[acyl-carrier protein] reductase: fabG, EMK97_18830.
7) (3R)-3-Hydroxyhexanoyl-[acyl-carrier protein] <=> trans-Hex-2-enoyl-[acp]. (3R)-3-Hydroxyhexanoyl-[acyl-carrier protein] <=> trans-Hex-2-enoyl-[acp] + H2O (R04954, EC 4.2.1.59). Catalysed by 3-hydroxyacyl-[acyl-carrier protein] dehydratase / trans-2-decenoyl-[acyl-carrier protein] isomerase: EMK97_04615; 3-hydroxyacyl-[acyl-carrier-protein] dehydratase: fabZ.
8) trans-Hex-2-enoyl-[acp] <=> Hexanoyl-[acp]. Hexanoyl-[acp] + NAD+ <=> trans-Hex-2-enoyl-[acp] + NADH + H+ (R04955, EC 1.3.1.9). Catalysed by enoyl-[acyl-carrier protein] reductase / trans-2-enoyl-CoA reductase (NAD+): EMK97_15710.
9) Hexanoyl-[acp] + Malonyl-[acyl-carrier protein] => 3-Oxooctanoyl-[acp]. Hexanoyl-[acp] + Malonyl-[acyl-carrier protein] <=> 3-Oxooctanoyl-[acp] + CO2 + Acyl-carrier protein (R04957, EC 2.3.1.179, 2.3.1.41). Catalysed by 3-oxoacyl-[acyl-carrier-protein] synthase I: EMK97_15345, EMK97_15485, EMK97_17525; 3-oxoacyl-[acyl-carrier-protein] synthase II: fabF, EMK97_15510.
10) 3-Oxooctanoyl-[acp] <=> (3R)-3-Hydroxyoctanoyl-[acyl-carrier protein]. (3R)-3-Hydroxyoctanoyl-[acyl-carrier protein] + NADP+ <=> 3-Oxooctanoyl-[acp] + NADPH + H+ (R04536, EC 1.1.1.100). Catalysed by 3-oxoacyl-[acyl-carrier protein] reductase: fabG, EMK97_18830.
11) (3R)-3-Hydroxyoctanoyl-[acyl-carrier protein] <=> trans-Oct-2-enoyl-[acp]. (3R)-3-Hydroxyoctanoyl-[acyl-carrier protein] <=> trans-Oct-2-enoyl-[acp] + H2O (R04537, EC 4.2.1.59). Catalysed by 3-hydroxyacyl-[acyl-carrier protein] dehydratase / trans-2-decenoyl-[acyl-carrier protein] isomerase: EMK97_04615; 3-hydroxyacyl-[acyl-carrier-protein] dehydratase: fabZ.
12) trans-Oct-2-enoyl-[acp] <=> Octanoyl-[acp]. Octanoyl-[acp] + NAD+ <=> trans-Oct-2-enoyl-[acp] + NADH + H+ (R04958, EC 1.3.1.9). Catalysed by enoyl-[acyl-carrier protein] reductase / trans-2-enoyl-CoA reductase (NAD+): EMK97_15710.
13) Octanoyl-[acp] + Malonyl-[acyl-carrier protein] => 3-Oxodecanoyl-[acp]. Octanoyl-[acp] + Malonyl-[acyl-carrier protein] <=> 3-Oxodecanoyl-[acp] + CO2 + Acyl-carrier protein (R04960, EC 2.3.1.179, 2.3.1.41). Catalysed by 3-oxoacyl-[acyl-carrier-protein] synthase I: EMK97_15345, EMK97_15485, EMK97_17525; 3-oxoacyl-[acyl-carrier-protein] synthase II: fabF, EMK97_15510.
14) 3-Oxodecanoyl-[acp] <=> (3R)-3-Hydroxydecanoyl-[acyl-carrier protein]. (3R)-3-Hydroxydecanoyl-[acyl-carrier protein] + NADP+ <=> 3-Oxodecanoyl-[acp] + NADPH (R04534, EC 1.1.1.100). Catalysed by 3-oxoacyl-[acyl-carrier protein] reductase: fabG, EMK97_18830.
15) (3R)-3-Hydroxydecanoyl-[acyl-carrier protein] <=> trans-Dec-2-enoyl-[acp]. (3R)-3-Hydroxydecanoyl-[acyl-carrier protein] <=> trans-Dec-2-enoyl-[acp] + H2O (R04535, EC 4.2.1.59). Catalysed by 3-hydroxyacyl-[acyl-carrier protein] dehydratase / trans-2-decenoyl-[acyl-carrier protein] isomerase: EMK97_04615; 3-hydroxyacyl-[acyl-carrier-protein] dehydratase: fabZ.
16) trans-Dec-2-enoyl-[acp] <=> Decanoyl-[acp]. Decanoyl-[acp] + NAD+ <=> trans-Dec-2-enoyl-[acp] + NADH + H+ (R04961, EC 1.3.1.9). Catalysed by enoyl-[acyl-carrier protein] reductase / trans-2-enoyl-CoA reductase (NAD+): EMK97_15710.
17) Decanoyl-[acp] + Malonyl-[acyl-carrier protein] => 3-Oxododecanoyl-[acp]. Decanoyl-[acp] + Malonyl-[acyl-carrier protein] <=> 3-Oxododecanoyl-[acp] + CO2 + Acyl-carrier protein (R04963, EC 2.3.1.179, 2.3.1.41). Catalysed by 3-oxoacyl-[acyl-carrier-protein] synthase I: EMK97_15345, EMK97_15485, EMK97_17525; 3-oxoacyl-[acyl-carrier-protein] synthase II: fabF, EMK97_15510.
18) 3-Oxododecanoyl-[acp] <=> (3R)-3-Hydroxydodecanoyl-[acyl-carrier protein]. (3R)-3-Hydroxydodecanoyl-[acyl-carrier protein] + NADP+ <=> 3-Oxododecanoyl-[acp] + NADPH + H+ (R04964, EC 1.1.1.100). Catalysed by 3-oxoacyl-[acyl-carrier protein] reductase: fabG, EMK97_18830.
19) (3R)-3-Hydroxydodecanoyl-[acyl-carrier protein] <=> trans-Dodec-2-enoyl-[acp]. (3R)-3-Hydroxydodecanoyl-[acyl-carrier protein] <=> trans-Dodec-2-enoyl-[acp] + H2O (R04965, EC 4.2.1.59). Catalysed by 3-hydroxyacyl-[acyl-carrier protein] dehydratase / trans-2-decenoyl-[acyl-carrier protein] isomerase: EMK97_04615; 3-hydroxyacyl-[acyl-carrier-protein] dehydratase: fabZ.
20) trans-Dodec-2-enoyl-[acp] <=> Dodecanoyl-[acyl-carrier protein]. Dodecanoyl-[acyl-carrier protein] + NAD+ <=> trans-Dodec-2-enoyl-[acp] + NADH + H+ (R04724, EC 1.3.1.9). Catalysed by enoyl-[acyl-carrier protein] reductase / trans-2-enoyl-CoA reductase (NAD+): EMK97_15710.
21) Dodecanoyl-[acyl-carrier protein] + Malonyl-[acyl-carrier protein] => 3-Oxotetradecanoyl-[acp]. Dodecanoyl-[acyl-carrier protein] + Malonyl-[acyl-carrier protein] <=> 3-Oxotetradecanoyl-[acp] + CO2 + Acyl-carrier protein (R04726, EC 2.3.1.179, 2.3.1.41). Catalysed by 3-oxoacyl-[acyl-carrier-protein] synthase I: EMK97_15345, EMK97_15485, EMK97_17525; 3-oxoacyl-[acyl-carrier-protein] synthase II: fabF, EMK97_15510.
22) 3-Oxotetradecanoyl-[acp] <=> (3R)-3-Hydroxytetradecanoyl-[acyl-carrier protein]. (3R)-3-Hydroxytetradecanoyl-[acyl-carrier protein] + NADP+ <=> 3-Oxotetradecanoyl-[acp] + NADPH + H+ (R04566, EC 1.1.1.100). Catalysed by 3-oxoacyl-[acyl-carrier protein] reductase: fabG, EMK97_18830.
23) (3R)-3-Hydroxytetradecanoyl-[acyl-carrier protein] <=> trans-Tetradec-2-enoyl-[acp]. (3R)-3-Hydroxytetradecanoyl-[acyl-carrier protein] <=> trans-Tetradec-2-enoyl-[acp] + H2O (R04568, EC 4.2.1.59). Catalysed by 3-hydroxyacyl-[acyl-carrier protein] dehydratase / trans-2-decenoyl-[acyl-carrier protein] isomerase: EMK97_04615; 3-hydroxyacyl-[acyl-carrier-protein] dehydratase: fabZ.
24) trans-Tetradec-2-enoyl-[acp] <=> Tetradecanoyl-[acp]. Tetradecanoyl-[acp] + NAD+ <=> trans-Tetradec-2-enoyl-[acp] + NADH + H+ (R04966, EC 1.3.1.9). Catalysed by enoyl-[acyl-carrier protein] reductase / trans-2-enoyl-CoA reductase (NAD+): EMK97_15710.
25) Tetradecanoyl-[acp] + Malonyl-[acyl-carrier protein] => 3-Oxohexadecanoyl-[acp]. Tetradecanoyl-[acp] + Malonyl-[acyl-carrier protein] <=> 3-Oxohexadecanoyl-[acp] + CO2 + Acyl-carrier protein (R04968, EC 2.3.1.179, 2.3.1.41). Catalysed by 3-oxoacyl-[acyl-carrier-protein] synthase I: EMK97_15345, EMK97_15485, EMK97_17525; 3-oxoacyl-[acyl-carrier-protein] synthase II: fabF, EMK97_15510.
26) 3-Oxohexadecanoyl-[acp] <=> (3R)-3-Hydroxypalmitoyl-[acyl-carrier protein]. (3R)-3-Hydroxypalmitoyl-[acyl-carrier protein] + NADP+ <=> 3-Oxohexadecanoyl-[acp] + NADPH + H+ (R04543, EC 1.1.1.100). Catalysed by 3-oxoacyl-[acyl-carrier protein] reductase: fabG, EMK97_18830.
27) (3R)-3-Hydroxypalmitoyl-[acyl-carrier protein] <=> trans-Hexadec-2-enoyl-[acp]. (3R)-3-Hydroxypalmitoyl-[acyl-carrier protein] <=> trans-Hexadec-2-enoyl-[acp] + H2O (R04544, EC 4.2.1.59). Catalysed by 3-hydroxyacyl-[acyl-carrier protein] dehydratase / trans-2-decenoyl-[acyl-carrier protein] isomerase: EMK97_04615; 3-hydroxyacyl-[acyl-carrier-protein] dehydratase: fabZ.
28) trans-Hexadec-2-enoyl-[acp] <=> Hexadecanoyl-[acp]. Hexadecanoyl-[acp] + NAD+ <=> trans-Hexadec-2-enoyl-[acp] + NADH + H+ (R04969, EC 1.3.1.9). Catalysed by enoyl-[acyl-carrier protein] reductase / trans-2-enoyl-CoA reductase (NAD+): EMK97_15710.

Reaction sequence 2 (genes listed for only part of it)
1) Acetyl-CoA <=> Malonyl-CoA. ATP + Acetyl-CoA + HCO3- <=> ADP + Orthophosphate + Malonyl-CoA (R00742, EC 6.4.1.2). Catalysed by acetyl-CoA carboxylase, biotin carboxylase subunit: accC (EMK97_08590); acetyl-CoA carboxylase carboxyl transferase subunit alpha: accA (EMK97_05040); acetyl-CoA carboxylase carboxyl transferase subunit beta: EMK97_17555; acetyl-CoA carboxylase biotin carboxyl carrier protein: EMK97_08585.
2) Malonyl-CoA => Malonyl-[acyl-carrier protein]. Malonyl-CoA + Acyl-carrier protein <=> CoA + Malonyl-[acyl-carrier protein] (R01626, EC 2.3.1.39). Catalysed by [acyl-carrier-protein] S-malonyltransferase: fabD (EMK97_01645).
3) From the substrate of step 1: Acetyl-CoA => Acetyl-[acyl-carrier protein]. Reaction R01624.
4) Acetyl-[acyl-carrier protein] + Malonyl-[acyl-carrier protein] => Acetoacetyl-[acp]. Reaction R04355 (EMK97_15345, EMK97_15485, EMK97_17525, fabF, EMK97_15510), as in step 1 of reaction sequence 1.
  Alternative to steps 3-4: Acetyl-CoA + Malonyl-[acyl-carrier protein] => Acetoacetyl-[acp]. Acetyl-CoA + Malonyl-[acyl-carrier protein] <=> Acetoacetyl-[acp] + CoA + CO2 (R10707, EC 2.3.1.180). Catalysed by 3-oxoacyl-[acyl-carrier-protein] synthase III: EMK97_15310; acetoacetyl-[acyl-carrier protein] synthase: EMK97_10060.

Further reactions
  Hexadecanoic acid => Palmitoyl-CoA. ATP + Hexadecanoic acid + CoA <=> AMP + Palmitoyl-CoA + Diphosphate (R01280, EC 6.2.1.3). Catalysed by long-chain-fatty-acid---CoA ligase: EMK97_03230, fadD (EMK97_06035).
  Acyl-[acyl-carrier protein] + Malonyl-[acyl-carrier protein] => 3-Oxoacyl-[acyl-carrier protein]. Acyl-[acyl-carrier protein] + Malonyl-[acyl-carrier protein] <=> 3-Oxoacyl-[acyl-carrier protein] + CO2 + Acyl-carrier protein (R02768, EC 2.3.1.179, 2.3.1.41). Catalysed by 3-oxoacyl-[acyl-carrier-protein] synthase I: EMK97_15345, EMK97_15485, EMK97_17525; 3-oxoacyl-[acyl-carrier-protein] synthase II: fabF, EMK97_15510.
  3-Oxoacyl-[acyl-carrier protein] <=> (3R)-3-Hydroxyacyl-[acyl-carrier protein]. (3R)-3-Hydroxyacyl-[acyl-carrier protein] + NADP+ <=> 3-Oxoacyl-[acyl-carrier protein] + NADPH + H+ (R02767, EC 1.1.1.100). Catalysed by 3-oxoacyl-[acyl-carrier protein] reductase: fabG, EMK97_18830.
  (3R)-3-Hydroxyacyl-[acyl-carrier protein] <=> trans-2,3-Dehydroacyl-[acyl-carrier protein]. (3R)-3-Hydroxyacyl-[acyl-carrier protein] <=> trans-2,3-Dehydroacyl-[acyl-carrier protein] + H2O (R10208, EC 4.2.1.59). Catalysed by 3-hydroxyacyl-[acyl-carrier protein] dehydratase / trans-2-decenoyl-[acyl-carrier protein] isomerase: EMK97_04615; 3-hydroxyacyl-[acyl-carrier-protein] dehydratase: fabZ.
  trans-2,3-Dehydroacyl-[acyl-carrier protein] <=> Acyl-[acyl-carrier protein]. Acyl-[acyl-carrier protein] + NAD+ <=> trans-2,3-Dehydroacyl-[acyl-carrier protein] + NADH + H+ (R01403, EC 1.3.1.9). Catalysed by enoyl-[acyl-carrier protein] reductase / trans-2-enoyl-CoA reductase (NAD+): EMK97_15710.
  Hexadecanoyl-[acp] + Malonyl-[acyl-carrier protein] => 3-Oxostearoyl-[acp]. Hexadecanoyl-[acp] + Malonyl-[acyl-carrier protein] <=> 3-Oxostearoyl-[acp] + Acyl-carrier protein + CO2 (R07762, EC 2.3.1.179, 2.3.1.41). Catalysed by 3-oxoacyl-[acyl-carrier-protein] synthase I: EMK97_15345, EMK97_15485, EMK97_17525; 3-oxoacyl-[acyl-carrier-protein] synthase II: fabF, EMK97_15510.
  3-Oxostearoyl-[acp] <=> (3R)-3-Hydroxyoctadecanoyl-[acyl-carrier protein]. 3-Oxostearoyl-[acp] + NADPH + H+ <=> (3R)-3-Hydroxyoctadecanoyl-[acyl-carrier protein] + NADP+ (R07763, EC 1.1.1.100). Catalysed by 3-oxoacyl-[acyl-carrier protein] reductase: fabG, EMK97_18830.
  (3R)-3-Hydroxyoctadecanoyl-[acyl-carrier protein] <=> (2E)-Octadecenoyl-[acp]. (3R)-3-Hydroxyoctadecanoyl-[acyl-carrier protein] <=> (2E)-Octadecenoyl-[acp] + H2O (R07764, EC 2.3.1.-, 4.2.1.-). Catalysed by 3-hydroxyacyl-[acyl-carrier-protein] dehydratase: fabZ.
  trans-Dec-2-enoyl-[acp] <=> cis-Dec-3-enoyl-[acp] (R07639, EC 5.3.3.14). Catalysed by 3-hydroxyacyl-[acyl-carrier protein] dehydratase / trans-2-decenoyl-[acyl-carrier protein] isomerase: EMK97_04615.
  Long-chain fatty acid => Long-chain acyl-CoA. ATP + Long-chain fatty acid + CoA <=> AMP + Diphosphate + Long-chain acyl-CoA (R00390, EC 6.2.1.3). Catalysed by long-chain-fatty-acid---CoA ligase: EMK97_03230, fadD.

Name of this pathway: Fatty acid biosynthesis - Litorilituus sediminis
KEGG pathway lsd00061
Class: Metabolism > Lipid metabolism

Modules complete in this genome
  beta-Oxidation, acyl-CoA synthesis (M00086)
  Fatty acid biosynthesis, initiation (M00082)
  Fatty acid biosynthesis, elongation (M00083)
